Glycolysis in Nocardia arthritidis

Class: Carbohydrate degradation. Proteins placed by automatic annotation (unreviewed entries).

Sub-pathway: D-glyceraldehyde 3-phosphate and glycerone phosphate from D-glucose
Step 2 of 4: glucose-6-phosphate isomerase (EC 5.3.1.9). Genes: pgi (F5544_40240, A0A6G9YRL8)
  alpha-D-glucose 6-phosphate = beta-D-fructose 6-phosphate [RHEA:11816]
Step 3 of 4: 6-phosphofructokinase (EC 2.7.1.11). Genes: pfkA (F5544_34575, A0A6G9YNH9)
  beta-D-fructose 6-phosphate + ATP = beta-D-fructose 1,6-bisphosphate + ADP + H(+) [RHEA:16109]
Step 4 of 4: fructose-bisphosphate aldolase (EC 4.1.2.13). Genes: fbaA (F5544_42730, A0A6G9YT22)
  beta-D-fructose 1,6-bisphosphate = D-glyceraldehyde 3-phosphate + dihydroxyacetone phosphate [RHEA:14729]

Sub-pathway: D-glyceraldehyde 3-phosphate from glycerone phosphate
Step 1 of 1: triose-phosphate isomerase (EC 5.3.1.1). Genes: tpiA (F5544_27700, A0A6G9YKC9)
  D-glyceraldehyde 3-phosphate = dihydroxyacetone phosphate [RHEA:18585]

Sub-pathway: pyruvate from D-glyceraldehyde 3-phosphate
Step 2 of 5: phosphoglycerate kinase (EC 2.7.2.3). Genes: pgk (F5544_27705, A0A6G9YJM1)
  (2R)-3-phosphoglycerate + ATP = (2R)-3-phospho-glyceroyl phosphate + ADP [RHEA:14801]
Step 3 of 5: phosphoglycerate mutase (2,3-diphosphoglycerate-dependent) (EC 5.4.2.11); phosphoglycerate mutase (2,3-diphosphoglycerate-independent) (EC 5.4.2.12). Genes: gpmA (F5544_41450, A0A6G9YSJ6)
  (2R)-2-phosphoglycerate = (2R)-3-phosphoglycerate [RHEA:15901]
Step 4 of 5: phosphopyruvate hydratase (EC 4.2.1.11). Genes: eno (F5544_39320, A0A6G9YS23)
  (2R)-2-phosphoglycerate = phosphoenolpyruvate + H2O [RHEA:10164]
Step 5 of 5: pyruvate kinase (EC 2.7.1.40). Genes: pyk (F5544_15970, A0A6G9YCS0)
  pyruvate + ATP = phosphoenolpyruvate + ADP + H(+) [RHEA:18157]
